Urate degradation in Martinezella leucaenae

Class: Purine metabolism. Proteins placed by automatic annotation (unreviewed entries).

Sub-pathway: (S)-allantoin from urate
Step 3 of 3: 2-oxo-4-hydroxy-4-carboxy-5-ureidoimidazoline decarboxylase (EC 4.1.1.97). Genes: GGE60_000185 (A0A7W6ZQ30)
  5-hydroxy-2-oxo-4-ureido-2,5-dihydro-1H-imidazole-5-carboxylate + H(+) = (S)-allantoin + CO2 [RHEA:26301]
